Organism: Prasinoderma coloniale
Source: MapMan bin assignment (PLAZA 5.0)

Genes assigned to this bin (5):
PRCOL_00001003, PRCOL_00002015, PRCOL_00003180, PRCOL_00003411, PRCOL_00006626

MapMan bin: Protein homeostasis > proteolysis > serine-type peptidase activities > S28-class serine carboxypeptidase
Identifier: 19.4.2.7
Parent bin: Protein homeostasis > proteolysis > serine-type peptidase activities
